Organism: Bifidobacterium goeldii. Proteins placed by automatic annotation (unreviewed entries).

Sub-pathway: (S)-lactate from pyruvate
Step 1 of 1: L-lactate dehydrogenase (EC 1.1.1.27). Genes: ldh (D2E25_0059, A0A430FLH4), ldh (D2E25_0580, A0A430FN61)
  (S)-lactate + NAD(+) = pyruvate + NADH + H(+) [RHEA:23444]

Pathway: pyruvate fermentation to lactate (fermentation) in Bifidobacterium goeldii.
